UMP biosynthesis via de novo pathway in Nonlabens ponticola

Class: Pyrimidine metabolism. Proteins placed by automatic annotation (unreviewed entries).

Sub-pathway: (S)-dihydroorotate from bicarbonate
Step 1 of 3: carbamoyl-phosphate synthase (glutamine-hydrolyzing) (EC 6.3.5.5); glutaminase (EC 3.5.1.2). Genes: carA (EJ995_12335, A0A3S9N0A9)
  hydrogencarbonate + L-glutamine + 2 ATP + H2O = carbamoyl phosphate + L-glutamate + 2 ADP + phosphate + 2 H(+) [RHEA:18633]
  L-glutamine + H2O = L-glutamate + NH4(+) [RHEA:15889]
Step 2 of 3: aspartate carbamoyltransferase (EC 2.1.3.2). Genes: pyrB (EJ995_10020, A0A3S9MZK5)
  carbamoyl phosphate + L-aspartate = N-carbamoyl-L-aspartate + phosphate + H(+) [RHEA:20013]

Sub-pathway: orotate from (S)-dihydroorotate (quinone route)
Step 1 of 1: dihydroorotate dehydrogenase (quinone) (EC 1.3.5.2). Genes: pyrD (EJ995_05930, A0A3S9MXD2)
  (S)-dihydroorotate + a quinone = orotate + a quinol [RHEA:30187]

Sub-pathway: UMP from orotate
Step 1 of 2: orotate phosphoribosyltransferase (EC 2.4.2.10). Genes: pyrE (EJ995_12595, A0A3S9N0T8)
  orotidine 5'-phosphate + diphosphate = orotate + 5-phospho-alpha-D-ribose 1-diphosphate [RHEA:10380]
Step 2 of 2: orotidine-5'-phosphate decarboxylase (EC 4.1.1.23). Genes: pyrF (EJ995_06780, A0A3S9MXI1)
  orotidine 5'-phosphate + H(+) = UMP + CO2 [RHEA:11596]
